Organism: Lactiplantibacillus fabifermentans DSM 21115. Proteins placed by automatic annotation (unreviewed entries).

Member: UTP--glucose-1-phosphate uridylyltransferase (EC 2.7.7.9). Genes: DY78_GL001046 (A0A0R2NPL1), DY78_GL003167 (A0A0R2NU52)
  alpha-D-glucose 1-phosphate + UTP + H(+) = UDP-alpha-D-glucose + diphosphate [RHEA:19889]

Pathway: nucleotide-sugar metabolism (carbohydrate metabolism) in Lactiplantibacillus fabifermentans DSM 21115.
